One subsystem of EMBL GEMs Clostridium novyi NT, a genome-scale metabolic model of Clostridium novyi NT: 9 reactions and 6 genes.
The model file names no subsystems; reactions are grouped by the subsystem or pathway that their identifiers have in BiGG, VMH, KEGG or MetaCyc, so a group may be only a fragment of its pathway.

1. Homoserine O trans acetylase, EC 2.3.1.31
   Acetyl-CoA + L-Homoserine ⇌ CoA + O Acetyl L homoserine  (cytosol)
   Genes: metA [WP_011721302_1]

2. O acetylhomoserine  thiol  lyase, EC 2.5.1.49
   Hydrogen sulfide + O Acetyl L homoserine → Acetate + H+ + L-Homocysteine  (cytosol)
   Genes: NT01CX_RS01700 [WP_011721301_1]

3. Adenosylhomocysteinase, EC 3.3.1.1
   S-Adenosyl-L-homocysteine + H2O ⇌ Adenosine + L-Homocysteine  (cytosol)

4. Methionine synthase, EC 2.1.1.13
   5-Methyltetrahydrofolate + L-Homocysteine → H+ + L-Methionine + 5,6,7,8-Tetrahydrofolate  (cytosol)
   Genes: NT01CX_RS06100 [WP_039223736_1]

5. Methionine adenosyltransferase, EC 2.5.1.6
   ATP + H2O + L-Methionine → S-Adenosyl-L-methionine + Phosphate + Diphosphate  (cytosol)
   Genes: metK [WP_011722967_1]

6. Cytosine 5 methyltransferase, EC 2.1.1.37
   S-Adenosyl-L-methionine + Cytosine ⇌ S-Adenosyl-L-homocysteine + H+ + 5-Methylcytosine  (cytosol)

7. S-adenosylhomocysteine nucleosidase, EC 3.2.2.9
   S-Adenosyl-L-homocysteine + H2O → Adenine + S-Ribosyl-L-homocysteine  (cytosol)
   Genes: NT01CX_RS05330 [WP_011722026_1]

8. Methionine g lyase, EC 4.4.1.11
   H2O + L-Methionine → 2-Oxobutanoate + Ammonium + Methanethiol  (cytosol)
   Genes: megL [WP_011722647_1]

9. Homoserine O-succinyltransferase, EC 2.3.1.46
   L-Homoserine + Succinyl-CoA → CoA + O-Succinyl-L-homoserine  (cytosol)
   Genes: metA [WP_011721302_1]

Subsystem: Methionine Metabolism